Phosphatidylinositol signaling pathway in Aphis glycines

Class: Signal transduction. Proteins placed by automatic annotation (unreviewed entries).

Other members. Genes: AGLY_012977 (A0A6G0T806)
